DNA replication in Blautia liquoris

Class: Genetic information processing. Proteins placed by automatic annotation (unreviewed entries).

Member: ribonucleoside-diphosphate reductase (EC 1.17.4.1). Genes: INP51_01310 (A0A7M2RI31), INP51_01305 (A0A7M2RKJ8)
  a 2'-deoxyribonucleoside 5'-diphosphate + [thioredoxin]-disulfide + H2O = a ribonucleoside 5'-diphosphate + [thioredoxin]-dithiol [RHEA:23252]
